Organism: Rattus norvegicus
EC: 1.14.16.1
Copies in the complex: 2

Reactions catalysed
L-Phenylalanine + L-erythro-tetrahydrobiopterin + Oxygen => L-Tyrosine + 4a-Hydroxytetrahydrobiopterin

Enzyme or complex: Phenylalanine-4-hydroxylase (Pah, UniProt P04176)